phospholipases

Organism: Zea mays CML103
Source: MaizeGDB_E2P2_CML103 E2P2 pathway table (computationally predicted pathway/genome database)

Reactions in order:
1. a 1-phosphatidyl-1D-myo-inositol 4,5-bisphosphate + H2O => a 1,2-diacyl-sn-glycerol + D-myo-inositol (1,4,5)-trisphosphate + H+ (EC 3.1.4.11; 3.1.4.11-RXN)
   enzyme: phosphoinositide phospholipase C, encoded by Zm00021ab013530, Zm00021ab112370, Zm00021ab231970, Zm00021ab231980, Zm00021ab400390
2. a phosphatidylcholine + H2O => phosphocholine + a 1,2-diacyl-sn-glycerol + H+ (EC 3.1.4.3; PHOSPHOLIPASE-C-RXN)
   enzyme: phospholipase C, encoded by Zm00021ab048010, Zm00021ab063530, Zm00021ab065120, Zm00021ab127920, Zm00021ab141700, Zm00021ab214360, Zm00021ab356700
3. a phosphatidylcholine + H2O => a 1-lysophosphatidylcholine + a fatty acid + H+ (EC 3.1.1.32; PHOSPHOLIPASE-A1-RXN)
   enzyme: phospholipase A1, encoded by Zm00021ab016850, Zm00021ab017080, Zm00021ab017530, Zm00021ab023670, Zm00021ab032130, Zm00021ab070940, Zm00021ab106620, Zm00021ab122290, Zm00021ab142810, Zm00021ab145590, Zm00021ab147750, Zm00021ab156870, Zm00021ab160330, Zm00021ab160340, Zm00021ab160360, Zm00021ab167500, Zm00021ab171270, Zm00021ab175100, Zm00021ab176170, Zm00021ab188650, Zm00021ab199320, Zm00021ab252670, Zm00021ab264390, Zm00021ab270630, Zm00021ab275600, Zm00021ab275630, Zm00021ab289850, Zm00021ab292390, Zm00021ab293790, Zm00021ab301060, Zm00021ab301070, Zm00021ab319300, Zm00021ab323850, Zm00021ab328600, Zm00021ab335910, Zm00021ab350460, Zm00021ab357440, Zm00021ab362220, Zm00021ab365660, Zm00021ab371750, Zm00021ab371760, Zm00021ab397230
4. a phosphatidylcholine + H2O => a 2-lysophosphatidylcholine + a fatty acid + H+ (EC 3.1.1.4; PHOSPHOLIPASE-A2-RXN)
   enzyme: phospholipase A2, encoded by Zm00021ab011170, Zm00021ab011610, Zm00021ab018910, Zm00021ab025420, Zm00021ab032000, Zm00021ab038350, Zm00021ab038370, Zm00021ab038380, Zm00021ab038390, Zm00021ab051430, Zm00021ab051440, Zm00021ab055130, Zm00021ab060230, Zm00021ab096850, Zm00021ab096870, Zm00021ab096910, Zm00021ab111190, Zm00021ab115360, Zm00021ab115450, Zm00021ab120740, Zm00021ab120750, Zm00021ab136900, Zm00021ab147750, Zm00021ab168660, Zm00021ab188650, Zm00021ab192920, Zm00021ab200280, Zm00021ab202820, Zm00021ab219440, Zm00021ab221640, Zm00021ab227610, Zm00021ab263420, Zm00021ab269640, Zm00021ab293790, Zm00021ab304430, Zm00021ab319300, Zm00021ab320750, Zm00021ab443570
5. a phosphatidylcholine + H2O => a phosphatidate + choline + H+ (EC 3.1.4.4; PHOSCHOL-RXN)
   enzyme: phospholipase D, encoded by Zm00021ab001320, Zm00021ab018830, Zm00021ab021390, Zm00021ab097540, Zm00021ab100030, Zm00021ab104430, Zm00021ab109840, Zm00021ab123330, Zm00021ab182410, Zm00021ab182420, Zm00021ab187190, Zm00021ab233290, Zm00021ab234930, Zm00021ab239180, Zm00021ab279430, Zm00021ab287390, Zm00021ab290280, Zm00021ab309080, Zm00021ab337360, Zm00021ab342660, Zm00021ab343060, Zm00021ab345810, Zm00021ab392480, Zm00021ab398560, Zm00021ab415840

Genes (113): Zm00021ab013530, Zm00021ab112370, Zm00021ab231970, Zm00021ab231980, Zm00021ab400390, Zm00021ab048010, Zm00021ab063530, Zm00021ab065120, Zm00021ab127920, Zm00021ab141700, Zm00021ab214360, Zm00021ab356700, Zm00021ab016850, Zm00021ab017080, Zm00021ab017530, Zm00021ab023670, Zm00021ab032130, Zm00021ab070940, Zm00021ab106620, Zm00021ab122290, Zm00021ab142810, Zm00021ab145590, Zm00021ab147750, Zm00021ab156870, Zm00021ab160330, Zm00021ab160340, Zm00021ab160360, Zm00021ab167500, Zm00021ab171270, Zm00021ab175100, Zm00021ab176170, Zm00021ab188650, Zm00021ab199320, Zm00021ab252670, Zm00021ab264390, Zm00021ab270630, Zm00021ab275600, Zm00021ab275630, Zm00021ab289850, Zm00021ab292390, Zm00021ab293790, Zm00021ab301060, Zm00021ab301070, Zm00021ab319300, Zm00021ab323850, Zm00021ab328600, Zm00021ab335910, Zm00021ab350460, Zm00021ab357440, Zm00021ab362220, Zm00021ab365660, Zm00021ab371750, Zm00021ab371760, Zm00021ab397230, Zm00021ab011170, Zm00021ab011610, Zm00021ab018910, Zm00021ab025420, Zm00021ab032000, Zm00021ab038350, Zm00021ab038370, Zm00021ab038380, Zm00021ab038390, Zm00021ab051430, Zm00021ab051440, Zm00021ab055130, Zm00021ab060230, Zm00021ab096850, Zm00021ab096870, Zm00021ab096910, Zm00021ab111190, Zm00021ab115360, Zm00021ab115450, Zm00021ab120740, Zm00021ab120750, Zm00021ab136900, Zm00021ab168660, Zm00021ab192920, Zm00021ab200280, Zm00021ab202820, Zm00021ab219440, Zm00021ab221640, Zm00021ab227610, Zm00021ab263420, Zm00021ab269640, Zm00021ab304430, Zm00021ab320750, Zm00021ab443570, Zm00021ab001320, Zm00021ab018830, Zm00021ab021390, Zm00021ab097540, Zm00021ab100030, Zm00021ab104430, Zm00021ab109840, Zm00021ab123330, Zm00021ab182410, Zm00021ab182420, Zm00021ab187190, Zm00021ab233290, Zm00021ab234930, Zm00021ab239180, Zm00021ab279430, Zm00021ab287390, Zm00021ab290280, Zm00021ab309080, Zm00021ab337360, Zm00021ab342660, Zm00021ab343060, Zm00021ab345810, Zm00021ab392480, Zm00021ab398560, Zm00021ab415840

Identifier: LIPASYN-PWY
Synonyms: phospholipase pathway
Pathway class: Fatty Acid and Lipid Degradation; Metabolic Clusters
Evidence in the reference record: computational

Summary (from the reference record of this pathway):
Phospholipases hydrolyze phospholipids, and are ubiquitous in all organisms. In plants, at least four types of phospholipases have been reported including phospholipase A1 (PLA1), phospholipase A2 (PLA2), phospholipase C (PLC), and phospholipase D (PLD). PLAs are directly implicated in the removal of unusual fatty acids from phospholipids for their integration into triacylglycerol. PLAs are also involved in plant signal transduction, such as responding to auxin stimulation of growth, pathogen and elicitor (reviewed in[PMID 15130548]). PLCs hydrolyze phosphotidylinositol 4,5-bisphosphate (PIP2) to inositol 1,4,5-triphosphate and diacylglycerol, and are thus important in secondary messenger pathways[PMID 11377433]. Broad physiological activities have been postulated for PLDs, including plant responses to abscisic acid, ethylene, wounding, pathogen elicitation, seed germination, water loss, and nodulation[PMID 11706190]. PLA1 and PLA2 specifically hydrolyze the sn-1 and sn-2 acyl ester bond of phospholipids, respectively. In addition to PLA, phospholipase B (PLB) sequentially removes both sn-1 and sn-2 acyl groups of phospholipids.
